Clusters of the STRING functional association network
Organism: Candida albicans SC5314

Flippase activity, and Sodium ion homeostasis: CaO19.5022, CaO19.1573, LEM3, CaO19.323, CaO19.2680, CaO19.932, CDC50, YCF1, CaO19.2552, PGA25, ENA21, CaO19.2553, CaO19.6778
Flippase activity: LEM3, CaO19.323, CaO19.2680, CDC50, CaO19.6778
Mixed, incl. Sodium ion homeostasis, and P-type ATPase, subfamily V: CaO19.5022, CaO19.1573, CaO19.2552, PGA25, ENA21, CaO19.2553
Mixed, incl. PQ loop repeat , and Mon2/Sec7/BIG1-like, HUS domain: CaO19.1070, CaO19.783, MON2, CaO19.3166, CaO19.1121, CaO19.951, CaO19.949
Mixed, incl. Endoplasmic reticulum-plasma membrane contact site, and ISWI-type complex: CaO19.4423, OPI1, INO4, CaO19.90, INO2, HFL1
Kinesin motor domain, and Microtubule end: CaO19.3667, KAR3, KIP2, KIP3, ASE1, CaO19.6170, KIP1, CaO19.6610, CaO19.676, KAR9
Mixed, incl. Tubulin complex assembly, and Calcium channel activity: CaO19.2925, CaO19.1050, CaO19.2510, CaO19.2921, CaO19.1083, CaO19.7157, CaO19.2828, CAALFM_CR04650WA, CaO19.1109, CaO19.2472, CaO19.872, CaO19.1527
Tubulin complex assembly: CaO19.2925, CaO19.2510, CaO19.2921, CaO19.2828, CAALFM_CR04650WA
Kinesin motor domain, conserved site: KAR3, KIP2, KIP3, ASE1, KIP1
Mixed, incl. Peptidase M28, and XPC complex: CaO19.775, CaO19.2784, LYS142, ZCF9, CaO19.5826, CaO19.2217, CaO19.2506, ZCF1, CaO19.254, CaO19.7405, CaO19.374, CaO19.1310, ZCF5, CAALFM_C405870CA, FGR17, VPS70, CaO19.2574, CaO19.551, CaO19.6148, CaO19.2163, BDF1, CaO19.5368, RBF1, POS5, CaO19.6722, CaO19.1717, IRO1
Mixed, incl. Peptidase M28, and XPC complex: CaO19.775, CaO19.2784, CaO19.2217, CaO19.2506, ZCF1, CaO19.254, CaO19.7405, CaO19.374, CaO19.1310, ZCF5, CAALFM_C405870CA, VPS70, CaO19.6148, CaO19.2163, RBF1, CaO19.6722
Mixed, incl. Peptidase M28, and Telomere: CaO19.775, CaO19.2217, ZCF1, CaO19.254, ZCF5, CAALFM_C405870CA, CaO19.2163, RBF1
XPC complex, and Transferrin receptor-like dimerisation domain: CaO19.7405, CaO19.374, CaO19.1310, VPS70, CaO19.6722
Mixed, incl. Fungal transcription factor, and NAD kinase: LYS142, ZCF9, CaO19.5826, FGR17, CaO19.2574, CaO19.551, BDF1, CaO19.5368, POS5, CaO19.1717, IRO1
Mixed, incl. NET domain, and ADP-ribose diphosphatase activity: LYS142, ZCF9, FGR17, CaO19.551, BDF1, CaO19.5368
Cellular amino acid biosynthetic process: TRP3, CHA1, ARO3, CaO19.1547, BAT21, LEU42, ILV2, PHA2, BAT22, CaO19.7404, LYS9, HIS4, HIS5, ILV6, ABZ1, HOM3, CaO19.1249, TRP5, TRP4, THR4, ILV5, LEU2, HIS7, LEU1, TRP2, ACO2, ARO2, LYS1, TRP1, HIS1, ARO4, HIS3, SER1, ILV1, CaO19.6699, LYS22, ARO7, CaO19.2418, LYS21, SER2, SER33, LYS4, LYS12, LEU4, HOM6, ILV3, HOM2, TYR1, THR1
Amino-acid biosynthesis, and Valine, leucine and isoleucine biosynthesis: TRP3, CHA1, ARO3, CaO19.1547, BAT21, LEU42, ILV2, PHA2, BAT22, CaO19.7404, HIS4, HIS5, ILV6, ABZ1, HOM3, CaO19.1249, TRP5, TRP4, THR4, ILV5, LEU2, HIS7, LEU1, TRP2, ARO2, TRP1, HIS1, ARO4, HIS3, SER1, ILV1, CaO19.6699, ARO7, SER2, SER33, LEU4, HOM6, ILV3, HOM2, TYR1, THR1
Branched-chain amino acid biosynthetic process, and Threonine biosynthetic process: CHA1, BAT21, LEU42, ILV2, BAT22, CaO19.7404, ILV6, HOM3, THR4, ILV5, LEU2, LEU1, SER1, ILV1, SER2, SER33, LEU4, HOM6, ILV3, HOM2, THR1
Valine, leucine and isoleucine biosynthesis: CHA1, BAT21, LEU42, ILV2, BAT22, CaO19.7404, ILV6, LEU2, LEU1, ILV1, LEU4, ILV3
Leucine metabolic process, and L-valine transaminase activity: BAT21, LEU42, BAT22, LEU1, LEU4, ILV3
C5-Branched dibasic acid metabolism, and Ammonia-lyase activity: ILV2, CaO19.7404, ILV6, LEU2, ILV1
Threonine biosynthetic process: HOM3, THR4, HOM6, HOM2, THR1
Aromatic amino acid family biosynthetic process, and Histidine metabolic process: TRP3, ARO3, CaO19.1547, PHA2, HIS4, HIS5, ABZ1, CaO19.1249, TRP5, TRP4, HIS7, TRP2, ARO2, TRP1, HIS1, ARO4, HIS3, CaO19.6699, ARO7, TYR1
Aromatic amino acid family biosynthetic process: TRP3, PHA2, ABZ1, TRP5, TRP4, TRP2, ARO2, TRP1, ARO7, TYR1
Tryptophan biosynthetic process: TRP3, TRP5, TRP4, TRP2, TRP1
Histidine metabolic process: HIS4, HIS5, HIS7, HIS1, HIS3
Lysine biosynthesis: LYS9, ACO2, LYS1, LYS22, LYS21, LYS4, LYS12
Glutamine family amino acid biosynthetic process, and Glutamine family amino acid catabolic process: GLT1, CaO19.6238, CaO19.4735, ARG5,6, GAD1, ARH2, GDH2, PRO3, CAR2, ARG8, GDH3, PUT1, CAR1, ARG1, GLN1, PRO1, ARG2, GUF1, ARG4, ARG3, PRO2, ECM42, PUT2, ARG11
Glutamine family amino acid biosynthetic process, and Proline metabolism: CaO19.4735, ARG5,6, PRO3, CAR2, ARG8, PUT1, CAR1, ARG1, PRO1, ARG2, ARG4, ARG3, PRO2, ECM42, PUT2, ARG11
Proline metabolic process: PRO3, PUT1, PRO1, PRO2, PUT2
Arginine biosynthetic process: ARG5,6, ARG1, ARG2, ARG4, ECM42
Glutamate catabolic process, and Glutamate biosynthetic process: CaO19.6238, GAD1, GDH2, GDH3, GLN1
One carbon pool by folate, and Nucleobase biosynthetic process: ADE4, ADE5,7, GCV2, ADE8, CaO19.4516, CaO19.3810, FMT1, FOL1, CaO19.3972, GCV1, CaO19.6908, SHM1, MIS12, ADE1, URA5, ADE13, URA2, ADE12, TMP1, URA3, ADE6, MIS11, CaO19.6872, CaO19.4523, XUT1, URA4, DFR1, CaO19.5321, ADE17, DAL1, CPA2, MET13, GCV3, CPA1, URA9, ADE2
IMP metabolic process, and De novo pyrimidine nucleobase biosynthetic process: ADE4, ADE5,7, ADE8, CaO19.3972, ADE1, URA5, ADE13, URA2, ADE12, URA3, ADE6, CaO19.6872, XUT1, URA4, ADE17, DAL1, CPA2, CPA1, URA9, ADE2
De novo IMP biosynthetic process: ADE4, ADE5,7, ADE8, ADE1, ADE6, ADE2
De novo pyrimidine nucleobase biosynthetic process, and Amidohydrolase family: CaO19.3972, URA5, URA2, URA3, XUT1, URA4, DAL1, CPA2, CPA1, URA9
Dihydroorotase activity, and Carbamoyl-phosphate synthase complex: URA2, URA4, CPA2, CPA1, URA9
De novo UMP biosynthetic process, and Amidohydrolase family: CaO19.3972, URA5, URA3, XUT1, DAL1
One carbon pool by folate: GCV2, CaO19.3810, FMT1, GCV1, SHM1, MIS12, TMP1, MIS11, DFR1, CaO19.5321, MET13, GCV3
Gamma-tubulin complex: CaO19.6168, TUB4, CAALFM_C406080WA, SPC98, CaO19.708
